# Multi-process regulation > TOR (Target Of Rapamycin) signalling > TORC complex > regulatory component LST8

Organism: Beta vulgaris
Source: MapMan bin assignment (PLAZA 5.0)

Genes assigned to this bin (2):
- EL10Ac3g07012
- EL10Ac3g07013

Identifier: 27.10.1.3
Parent bin: Multi-process regulation > TOR (Target Of Rapamycin) signalling > TORC complex
